CoA synthesis in Herbaspirillum huttiense NFYY 53159
Subsystem of AGORA2 Herbaspirillum huttiense NFYY 53159, a genome-scale metabolic model of Herbaspirillum huttiense NFYY 53159, version 2.01. It holds 10 reactions and 11 genes.
Reactions are grouped by the subsystem they have in other AGORA2 strains.

reaction | equation | compartment | EC | gene rule | PMID
acyl-carrier protein synthase | apoprotein + CoA => acyl carrier protein + H+ + adenosine 3,5-bismonophosphate(4-) | cytoplasm | 2.7.8.7 | Herbaspirillum_huttiense_NFYY_53159__.RAST.CDS.2074 | -
3-methyl-2-oxobutanoate hydroxymethyltransferase | 3-methyl-2-oxobutanoate + H2O + 5,10-Methylenetetrahydrofolate => 2-Dehydropantoate + 5,6,7,8-Tetrahydrofolate | cytoplasm | 2.1.2.11 | Herbaspirillum_huttiense_NFYY_53159__.RAST.CDS.710 | -
2 dehydropantoate 2 reductase | 2-Dehydropantoate + H+ + NADPH <=> NADP+ + (R)-Pantoate | cytoplasm | 1.1.1.169 | Herbaspirillum_huttiense_NFYY_53159__.RAST.CDS.1844 or Herbaspirillum_huttiense_NFYY_53159__.RAST.CDS.1397 or Herbaspirillum_huttiense_NFYY_53159__.RAST.CDS.1967 | -
pantothenate synthase | beta-alanine + ATP + (R)-Pantoate => AMP + H+ + (R)-Pantothenate + Diphosphate | cytoplasm | 6.3.2.1 | Herbaspirillum_huttiense_NFYY_53159__.RAST.CDS.3289 | -
Pantothenate Kinase | ATP + (R)-Pantothenate => D-4-Phosphopantothenate + ADP + H+ | cytoplasm | 2.7.1.33 | Herbaspirillum_huttiense_NFYY_53159__.RAST.CDS.4582 or Herbaspirillum_huttiense_NFYY_53159__.RAST.CDS.825 | -
Phosphopantothenate-Cysteine Ligase | D-4-Phosphopantothenate + ATP + L-cysteine => N-((R)-4-Phosphopantothenoyl)-L-cysteine + AMP + H+ + Diphosphate | cytoplasm | 6.3.2.-, 6.3.2.5 | Herbaspirillum_huttiense_NFYY_53159__.RAST.CDS.1477 | -
Phosphopantothenoylcysteine Decarboxylase | N-((R)-4-Phosphopantothenoyl)-L-cysteine + H+ => CO2 + Pantetheine 4-phosphate | cytoplasm | 4.1.1.36 | Herbaspirillum_huttiense_NFYY_53159__.RAST.CDS.1477 and Herbaspirillum_huttiense_NFYY_53159__.RAST.CDS.1477 | -
Phosphopantetheine Adenylyltransferase (Ec 2.7.7.3) | ATP + H+ + Pantetheine 4-phosphate => Dephospho-CoA + Diphosphate | cytoplasm | - | Herbaspirillum_huttiense_NFYY_53159__.RAST.CDS.4430 | -
Dephospho Coenzyme A Kinase | ATP + Dephospho-CoA => ADP + CoA + H+ | cytoplasm | 2.7.1.24 | Herbaspirillum_huttiense_NFYY_53159__.RAST.CDS.385 | -
(R)-4-Phosphopantothenate:L-Cysteine Ligase Ec:6.3.2.5 | D-4-Phosphopantothenate + CTP + L-cysteine => N-((R)-4-Phosphopantothenoyl)-L-cysteine + CMP + H+ + Diphosphate | cytoplasm | 6.3.2.5 | Herbaspirillum_huttiense_NFYY_53159__.RAST.CDS.1477 | -

Genes: Herbaspirillum_huttiense_NFYY_53159__.RAST.CDS.2074, Herbaspirillum_huttiense_NFYY_53159__.RAST.CDS.385, Herbaspirillum_huttiense_NFYY_53159__.RAST.CDS.1844, Herbaspirillum_huttiense_NFYY_53159__.RAST.CDS.1397, Herbaspirillum_huttiense_NFYY_53159__.RAST.CDS.1967, Herbaspirillum_huttiense_NFYY_53159__.RAST.CDS.710, Herbaspirillum_huttiense_NFYY_53159__.RAST.CDS.3289, Herbaspirillum_huttiense_NFYY_53159__.RAST.CDS.4582, Herbaspirillum_huttiense_NFYY_53159__.RAST.CDS.825, Herbaspirillum_huttiense_NFYY_53159__.RAST.CDS.1477, Herbaspirillum_huttiense_NFYY_53159__.RAST.CDS.4430